Chorismate biosynthesis in Desulfobacula toluolica Tol2

Class: Metabolic intermediate biosynthesis. Proteins placed by automatic annotation (unreviewed entries).

Sub-pathway: chorismate from D-erythrose 4-phosphate and phosphoenolpyruvate
Step 1 of 7: 3-deoxy-7-phosphoheptulonate synthase (EC 2.5.1.54). Genes: aroF (TOL2_C07460, K0N475)
  D-erythrose 4-phosphate + phosphoenolpyruvate + H2O = 7-phospho-2-dehydro-3-deoxy-D-arabino-heptonate + phosphate [RHEA:14717]
Step 3 of 7: 3-dehydroquinate dehydratase (EC 4.2.1.10). Genes: aroQ (TOL2_C37150, K0NSB5)
  3-dehydroquinate = 3-dehydroshikimate + H2O [RHEA:21096]
Step 4 of 7: shikimate dehydrogenase (NADP(+)) (EC 1.1.1.25). Genes: aroE (TOL2_C19940, K0NGS6)
  shikimate + NADP(+) = 3-dehydroshikimate + NADPH + H(+) [RHEA:17737]
Step 5 of 7: shikimate kinase (EC 2.7.1.71). Genes: aroK (TOL2_C19920, K0NJU3)
  shikimate + ATP = 3-phosphoshikimate + ADP + H(+) [RHEA:13121]
Step 6 of 7: 3-phosphoshikimate 1-carboxyvinyltransferase (EC 2.5.1.19). Genes: aroA (TOL2_C19930, K0N8D6)
  3-phosphoshikimate + phosphoenolpyruvate = 5-O-(1-carboxyvinyl)-3-phosphoshikimate + phosphate [RHEA:21256]
Step 7 of 7: chorismate synthase (EC 4.2.3.5). Genes: aroC (TOL2_C19910, K0NN64)
  5-O-(1-carboxyvinyl)-3-phosphoshikimate = chorismate + phosphate [RHEA:21020]
